# Aminobenzoate degradation - Picosynechococcus sp. PCC 7002
KEGG pathway syp00627
Organism: Picosynechococcus sp. PCC 7002 (Prokaryotes > Bacteria > Cyanobacteriota > Picosynechococcus)
The steps and any description are KEGG's general ones. This genome's genes are matched to them by orthology.
Class: Metabolism > Xenobiotics biodegradation and metabolism

Reactions
Phenol => 4-Hydroxybenzoate. 4-Hydroxybenzoate <=> Phenol + CO2 (R01238, EC 4.1.1.61). Catalysed by flavin prenyltransferase: ubiX (SYNPCC7002_A1411).
Benzonitrile => Benzoate. Benzonitrile + 2 H2O <=> Benzoate + Ammonia (R05591, EC 3.5.5.1). Catalysed by nitrilase: SYNPCC7002_A0664.
Benzonitrile => Benzamide. Benzonitrile + H2O <=> Benzamide (R05596, EC 4.2.1.84). Catalysed by nitrile hydratase subunit alpha: nthA (SYNPCC7002_D0007); nitrile hydratase subunit beta: nthB (SYNPCC7002_D0008).
